Organism: Kwoniella mangroviensis CBS 10435. Proteins placed by automatic annotation (unreviewed entries).

Sub-pathway: D-glucuronate from myo-inositol
Step 1 of 1: inositol oxygenase (EC 1.13.99.1). Genes: L486_03012 (A0A1B9IXS2)
  myo-inositol + O2 = D-glucuronate + H2O + H(+) [RHEA:23696]

Pathway: myo-inositol degradation into D-glucuronate (polyol metabolism) in Kwoniella mangroviensis CBS 10435.
